Organism: Marchantia polymorpha
Source: MapMan bin assignment (PLAZA 5.0)

Genes assigned to this bin (1):
- Mapoly0033s0031

MapMan bin: Secondary metabolism > terpenoids > methylerythritol phosphate (MEP) pathway > 4-diphosphocytidyl-2-C-methyl-D-erythritol kinase
Identifier: 9.1.2.5
Parent bin: Secondary metabolism > terpenoids > methylerythritol phosphate (MEP) pathway
